Type VI secretion system in Bremerella volcania Pan97

Genome GCF_007748115.1 (Planctomycetota); 12 of 25 orthologous groups present.

- TssA, Type VI secretion system cap component TssA/VasJ/EvfE, contains ImpA_N domain (COG3515): Pan97_RS03900 (WP_144970839.1, 377 aa)
- TssB, Type VI secretion system sheath component TssB/VipA/Hcp2 (COG3516): Pan97_RS03905 (WP_144970840.1, 175 aa), Pan97_RS04020 (WP_165698602.1, 482 aa)
- TssC, Type VI secretion system sheath component TssC/VipB (COG3517): Pan97_RS03910 (WP_144970841.1, 497 aa), Pan97_RS03915 (WP_144970842.1, 530 aa), Pan97_RS04020 (WP_165698602.1, 482 aa)
- TssD, Type VI secretion system tube protein TssD/Hcp (COG3157): Pan97_RS03990 (WP_144970857.1, 163 aa)
- TssE, Type VI secretion system baseplate component TssE (COG3518): Pan97_RS03925 (WP_144970844.1, 165 aa)
- TssF, Type VI secretion system baseplate component TssF/VasA (COG3519): Pan97_RS03930 (WP_144970845.1, 610 aa)
- TssG, Type VI secretion system baseplate component TssG (COG3520): Pan97_RS03935 (WP_144970846.1, 379 aa)
- TssI, Type VI secretion system spike component VgrG/TssI (COG3501): Pan97_RS03985 (WP_144970856.1, 778 aa)
- TssK, Type VI secretion system baseplate component TssK/ImpJ/VasE (COG3522): Pan97_RS03845 (WP_144970829.1, 487 aa)
- TssL, Type VI secretion system membrane component TssL/VasF/DotU (COG3455): Pan97_RS03850 (WP_105350123.1, 213 aa)
- PAAR, Type VI secretion system tip component, contains N-terminal Pro-Ala-Ala-Arg (PAAR) domain (COG4104): Pan97_RS03980 (WP_144970855.1, 96 aa), Pan97_RS05940 (WP_144971211.1, 127 aa), Pan97_RS25985 (WP_144977952.1, 322 aa)
- TagJ, Type VI secretion system component TagJ/ImpE (COG4455): Pan97_RS03920 (WP_144970843.1, 264 aa)
Not found in this genome: TssJ (COG3521), TssM (COG3523), TssN (COG6047), TssO (COG6048), Fha1 (COG3456), TagF (COG3913), TagO (COG6040), Tai4 (COG6045), Tsi6 (COG6042), Tsi6 (COG6043), TsiV (COG6046), Tae4 (COG6044), VasL (COG6041)
